Pathway: Folate biosynthesis - Mycolicibacterium diernhoferi
KEGG pathway mdf00790
Organism: Mycolicibacterium diernhoferi (Prokaryotes > Bacteria > Actinomycetota > Mycolicibacterium)
Genes are placed on KEGG's reference pathway by orthology. The organism may not use every step.
Class: Metabolism > Metabolism of cofactors and vitamins

[Tetrahydrofolate biosynthesis, GTP => THF (module M00126, partly present)]
1. GTP => Formamidopyrimidine nucleoside triphosphate. GTP + H2O <=> Formamidopyrimidine nucleoside triphosphate (R00428, EC 3.5.4.16). Catalysed by GTP cyclohydrolase IA: folE (K0O62_26280).
2. Formamidopyrimidine nucleoside triphosphate => 2,5-Diaminopyrimidine nucleoside triphosphate. Formamidopyrimidine nucleoside triphosphate + H2O <=> 2,5-Diaminopyrimidine nucleoside triphosphate + Formate (R05046, EC 3.5.4.16). Catalysed by GTP cyclohydrolase IA: folE.
3. 2,5-Diaminopyrimidine nucleoside triphosphate <=> 2,5-Diamino-6-(5'-triphosphoryl-3',4'-trihydroxy-2'-oxopentyl)-amino-4-oxopyrimidine (R05048, EC 3.5.4.16). Catalysed by GTP cyclohydrolase IA: folE.
4. 2,5-Diamino-6-(5'-triphosphoryl-3',4'-trihydroxy-2'-oxopentyl)-amino-4-oxopyrimidine => 7,8-Dihydroneopterin 3'-triphosphate. 7,8-Dihydroneopterin 3'-triphosphate + H2O <=> 2,5-Diamino-6-(5'-triphosphoryl-3',4'-trihydroxy-2'-oxopentyl)-amino-4-oxopyrimidine (R04639, EC 3.5.4.16). Catalysed by GTP cyclohydrolase IA: folE.
5. 7,8-Dihydroneopterin 3'-triphosphate => Dihydroneopterin phosphate. Reaction R04638. No gene is listed for this step.
6. Dihydroneopterin phosphate => 7,8-Dihydroneopterin. Reaction R04621. No gene is listed for this step.
7. 7,8-Dihydroneopterin => 6-(Hydroxymethyl)-7,8-dihydropterin. 7,8-Dihydroneopterin <=> Glycolaldehyde + 6-(Hydroxymethyl)-7,8-dihydropterin (R03504, EC 4.1.2.25). Catalysed by 7,8-dihydroneopterin aldolase/epimerase/oxygenase: folB (K0O62_26270).
8. 6-(Hydroxymethyl)-7,8-dihydropterin => 6-Hydroxymethyl-7,8-dihydropterin diphosphate. ATP + 6-(Hydroxymethyl)-7,8-dihydropterin <=> AMP + 6-Hydroxymethyl-7,8-dihydropterin diphosphate (R03503, EC 2.7.6.3). Catalysed by 2-amino-4-hydroxy-6-hydroxymethyldihydropteridine diphosphokinase: folK (K0O62_26265).
9. From the product of step 7: 6-(Hydroxymethyl)-7,8-dihydropterin => Dihydropteroate. 6-(Hydroxymethyl)-7,8-dihydropterin + 4-Aminobenzoate <=> Dihydropteroate + H2O (R03066, EC 2.5.1.15). Catalysed by dihydropteroate synthase: folP (K0O62_21805), folP (K0O62_26275).
10. From the product of step 8: 6-Hydroxymethyl-7,8-dihydropterin diphosphate => Dihydropteroate. 6-Hydroxymethyl-7,8-dihydropterin diphosphate + 4-Aminobenzoate <=> Diphosphate + Dihydropteroate (R03067, EC 2.5.1.15). Catalysed by dihydropteroate synthase: folP.
11. Dihydropteroate => Dihydrofolate. ATP + Dihydropteroate + L-Glutamate <=> ADP + Orthophosphate + Dihydrofolate (R02237, EC 6.3.2.12, 6.3.2.17). Catalysed by dihydrofolate synthase / folylpolyglutamate synthase: K0O62_19460.
12. Dihydrofolate <=> Tetrahydrofolate. Tetrahydrofolate + NAD+ <=> Dihydrofolate + NADH + H+ (R00936, EC 1.5.1.3). Catalysed by dihydrofolate reductase: K0O62_12010. Alternatively: Tetrahydrofolate + NADP+ <=> Dihydrofolate + NADPH + H+ (R00939, EC 1.5.1.3). Catalysed by dihydrofolate reductase: K0O62_12010.

[Molybdenum cofactor biosynthesis, GTP => molybdenum cofactor (module M00880, partly present)]
1. GTP => (8S)-3',8-Cyclo-7,8-dihydroguanosine 5'-triphosphate. GTP + S-Adenosyl-L-methionine + Reduced acceptor <=> (8S)-3',8-Cyclo-7,8-dihydroguanosine 5'-triphosphate + 5'-Deoxyadenosine + L-Methionine + Acceptor (R09394, EC 4.1.99.22). Catalysed by GTP 3',8-cyclase: moaA (K0O62_24370).
2. (8S)-3',8-Cyclo-7,8-dihydroguanosine 5'-triphosphate => Precursor Z. (8S)-3',8-Cyclo-7,8-dihydroguanosine 5'-triphosphate + H2O <=> Precursor Z + Diphosphate (R11372, EC 4.6.1.17). Catalysed by cyclic pyranopterin monophosphate synthase: moaC (K0O62_24395).
3. Precursor Z => Molybdopterin. Precursor Z + 2 Thiocarboxy-[sulfur-carrier protein] <=> Molybdopterin + 2 Sulfur-carrier protein (R09395, EC 2.8.1.12). Catalysed by molybdopterin synthase catalytic subunit: K0O62_24385.
4. Molybdopterin => Adenylated molybdopterin. Reaction R09726. No gene is listed for this step.
5. Adenylated molybdopterin => Molybdoenzyme molybdenum cofactor. Adenylated molybdopterin + Molybdate <=> Molybdoenzyme molybdenum cofactor + AMP + H2O (R09735, EC 2.10.1.1). Catalysed by molybdopterin molybdotransferase: K0O62_03980, K0O62_23470.

[Further reactions]
GTP => 2,5-Diamino-6-(5-phospho-D-ribosylamino)pyrimidin-4(3H)-one. GTP + 4 H2O <=> Formate + 2,5-Diamino-6-(5-phospho-D-ribosylamino)pyrimidin-4(3H)-one + 2 Orthophosphate (R00425, EC 3.5.4.25). Catalysed by 3,4-dihydroxy 2-butanone 4-phosphate synthase / GTP cyclohydrolase II: K0O62_05560, K0O62_13435, ribB (K0O62_18975).
7,8-Dihydroneopterin => 7,8-Dihydroxanthopterin. 7,8-Dihydroneopterin + Oxygen <=> 7,8-Dihydroxanthopterin + Formate + Glycolaldehyde (R11037, EC 1.13.11.81). Catalysed by 7,8-dihydroneopterin aldolase/epimerase/oxygenase: folB.
7,8-Dihydroneopterin <=> 7,8-Dihydromonapterin (R11073, EC 5.1.99.8). Catalysed by 7,8-dihydroneopterin aldolase/epimerase/oxygenase: folB.
Dihydrofolate <=> Folate. Dihydrofolate + NAD+ <=> Folate + NADH + H+ (R02235, EC 1.5.1.3). Catalysed by dihydrofolate reductase: K0O62_12010.
Folate => Tetrahydrofolate. Tetrahydrofolate + 2 NAD+ <=> Folate + 2 NADH + 2 H+ (R00937, EC 1.5.1.3). Catalysed by dihydrofolate reductase: K0O62_12010.
Tetrahydrofolate <=> THF-L-glutamate. ATP + Tetrahydrofolate + L-Glutamate <=> ADP + Orthophosphate + THF-L-glutamate (R00942, EC 6.3.2.17). Catalysed by dihydrofolate synthase / folylpolyglutamate synthase: K0O62_19460.
Folate => Tetrahydrofolate. Tetrahydrofolate + 2 NADP+ <=> Folate + 2 NADPH + 2 H+ (R00940, EC 1.5.1.3). Catalysed by dihydrofolate reductase: K0O62_12010.
Dihydrofolate <=> Folate. Dihydrofolate + NADP+ <=> Folate + NADPH + H+ (R02236, EC 1.5.1.3). Catalysed by dihydrofolate reductase: K0O62_12010.
4a-Hydroxytetrahydrobiopterin => Dihydrobiopterin. 4a-Hydroxytetrahydrobiopterin <=> Dihydrobiopterin + H2O (R04734, EC 4.2.1.96). Catalysed by 4a-hydroxytetrahydrobiopterin dehydratase: K0O62_22010.
7,8-Dihydrobiopterin => Tetrahydrobiopterin. Tetrahydrobiopterin + NADP+ <=> 7,8-Dihydrobiopterin + NADPH + H+ (R11765, EC 1.5.1.3). Catalysed by dihydrofolate reductase: K0O62_12010.
Molybdoenzyme molybdenum cofactor => Guanylyl molybdenum cofactor. Molybdoenzyme molybdenum cofactor + GTP <=> Guanylyl molybdenum cofactor + Diphosphate (R11581, EC 2.7.7.77). Catalysed by molybdenum cofactor guanylyltransferase: K0O62_19525.
Chorismate => 4-Amino-4-deoxychorismate. Chorismate + L-Glutamine <=> 4-Amino-4-deoxychorismate + L-Glutamate (R01716, EC 2.6.1.85). Catalysed by para-aminobenzoate synthetase component II: K0O62_28505; para-aminobenzoate synthetase component I: K0O62_23365.
4-Amino-4-deoxychorismate => 4-Aminobenzoate. 4-Amino-4-deoxychorismate <=> 4-Aminobenzoate + Pyruvate (R05553, EC 4.1.3.38). Catalysed by 4-amino-4-deoxychorismate lyase: K0O62_24835.
THF-polyglutamate <=> THF-polyglutamate. ATP + THF-polyglutamate(n) + L-Glutamate <=> ADP + Orthophosphate + THF-polyglutamate(n+1) (R04241, EC 6.3.2.17). Catalysed by dihydrofolate synthase / folylpolyglutamate synthase: K0O62_19460.
